One subsystem of EMBL GEMs Fibrobacter succinogenes subsp succinogenes S85, a genome-scale metabolic model of Fibrobacter succinogenes subsp succinogenes S85: 18 reactions and 8 genes.
The model file names no subsystems; reactions are grouped by the subsystem or pathway that their identifiers have in BiGG, VMH, KEGG or MetaCyc, so a group may be only a fragment of its pathway.

1. 3OXOADPt LPAREN ex RPAREN
   3-Oxoadipate [extracellular space] <-> 3-Oxoadipate [periplasm]

2. 4-hydroxybenzaldehyde transport via diffusion (extracellular to periplasm)
   4-Hydroxybenzaldehyde [extracellular space] <-> 4-Hydroxybenzaldehyde [periplasm]
   Genes: WP_012820040.1 or WP_014546271.1

3. CHOLS LPAREN ex RPAREN
   Choline sulfate [extracellular space] <-> Choline sulfate [periplasm]
   Genes: WP_014545826.1

4. Cromate transport via diffusion (extracellular to periplasm)
   Chromate [extracellular space] <-> Chromate [periplasm]
   Genes: WP_012820040.1 or WP_014546271.1

5. Fatty acid (dodecanoate) transport via facilitated irreversible diffusion (extracellular to periplasm)
   Dodecanoate (n-C12:0) [extracellular space] -> Dodecanoate (n-C12:0) [periplasm]

6. Fe-enterobactin transport via ton system (extracellular)
   Fe-enterobactin [extracellular space] + H+ [periplasm] -> H+ [cytosol] + Fe-enterobactin [periplasm]

7. Guanine transport via diffusion (extracellular to periplasm)
   Guanine [extracellular space] <-> Guanine [periplasm]
   Genes: WP_012820040.1 or WP_014546271.1

8. 4-hydroxyphenylacetate transport via diffusion (extracellular to periplasm)
   4-Hydroxyphenylacetate [extracellular space] <-> 4-Hydroxyphenylacetate [periplasm]
   Genes: WP_014545664.1

9. KDO(2)-lipid IV A transport via vector (periplasm to extracellular)
   KDO(2)-lipid IV(A) [periplasm] -> KDO(2)-lipid IV(A) [extracellular space]

10. Nitrogen exchange, diffusion (extra-organism to periplasm)
   Nitrogen [extracellular space] <-> Nitrogen [periplasm]
   Genes: WP_012820040.1 or WP_014546271.1

11. Oxalate:Formate antiporter (extracellular to periplasm)
   Oxalate [extracellular space] <-> Oxalate [periplasm]
   Genes: WP_012820040.1 or WP_014546271.1

12. Protoheme transport irreversible out via diffusion (periplasm to extracellular)
   Protoheme [periplasm] -> Protoheme [extracellular space]

13. Propanol transport via diffusion (extracellular to periplasm)
   1-Propanol [extracellular space] <-> 1-Propanol [periplasm]
   Genes: WP_012820040.1 or WP_014546271.1

14. Toluene  outer membrane porin transport
   Toluene [extracellular space] <-> Toluene [periplasm]
   Genes: WP_012820040.1 or WP_014546271.1

15. Novobiocin transport via diffusion (extracellular to periplasm)
   Novobiocin [extracellular space] <-> Novobiocin [periplasm]
   Genes: none (spontaneous)

16. Novobiocin transport via TolC system
   H+ [periplasm] + Novobiocin [periplasm] -> H+ [cytosol] + Novobiocin [extracellular space]
   Genes: (WP_012820132.1 and WP_012820322.1 and WP_014546253.1) or (WP_012820321.1 and WP_012820322.1 and WP_014546253.1)

17. Rifampin transport via diffusion (extracellular to periplasm)
   Rifampin [extracellular space] <-> Rifampin [periplasm]
   Genes: none (spontaneous)

18. Rifampin transport via TolC system
   H+ [periplasm] + Rifampin [periplasm] -> H+ [cytosol] + Rifampin [extracellular space]
   Genes: (WP_012820132.1 and WP_012820322.1 and WP_014546253.1) or (WP_012820321.1 and WP_012820322.1 and WP_014546253.1)

Genes: WP_012820040.1, WP_014546271.1, WP_014545826.1, WP_014545664.1, WP_012820132.1, WP_012820322.1, WP_014546253.1, WP_012820321.1

Subsystem: Transport, Outer Membrane